3-deoxy-D-manno-octulosonate biosynthesis in Leeuwenhoekiella aestuarii

Class: Carbohydrate biosynthesis. Proteins placed by automatic annotation (unreviewed entries).

Sub-pathway: 3-deoxy-D-manno-octulosonate from D-ribulose 5-phosphate
Step 2 of 3: 3-deoxy-8-phosphooctulonate synthase (EC 2.5.1.55). Genes: DSM04_105310 (A0A4V1KP28)
  D-arabinose 5-phosphate + phosphoenolpyruvate + H2O = 3-deoxy-alpha-D-manno-2-octulosonate-8-phosphate + phosphate [RHEA:14053]
